Pathway: Lysine biosynthesis - Pantoea phytostimulans
KEGG pathway pphi00300
Organism: Pantoea phytostimulans (Prokaryotes > Bacteria > Enterobacteria > Pantoea)
Derived from the reference map by orthology, which does not show that the pathway is active here.
Only part of this genome's gene assignments is listed here.
Class: Metabolism > Amino acid metabolism

Lysine biosynthesis, succinyl-DAP pathway, aspartate => lysine (module M00016, complete in this genome):
(1) L-Aspartate => 4-Phospho-L-aspartate. ATP + L-Aspartate <=> ADP + 4-Phospho-L-aspartate (R00480, EC 2.7.2.4). Catalysed by aspartate kinase: lysC (ACF2G4_15790); bifunctional aspartokinase / homoserine dehydrogenase 1: thrA (ACF2G4_17435).
(2) 4-Phospho-L-aspartate => L-Aspartate 4-semialdehyde. L-Aspartate 4-semialdehyde + Orthophosphate + NADP+ <=> 4-Phospho-L-aspartate + NADPH + H+ (R02291, EC 1.2.1.11). Catalysed by aspartate-semialdehyde dehydrogenase: asd (ACF2G4_12985).
(3) L-Aspartate 4-semialdehyde => (2S,4S)-4-Hydroxy-2,3,4,5-tetrahydrodipicolinate. L-Aspartate 4-semialdehyde + Pyruvate <=> (2S,4S)-4-Hydroxy-2,3,4,5-tetrahydrodipicolinate + H2O (R10147, EC 4.3.3.7). Catalysed by 4-hydroxy-tetrahydrodipicolinate synthase: ACF2G4_19365.
(4) (2S,4S)-4-Hydroxy-2,3,4,5-tetrahydrodipicolinate => 2,3,4,5-Tetrahydrodipicolinate. 2,3,4,5-Tetrahydrodipicolinate + NAD+ + H2O <=> (2S,4S)-4-Hydroxy-2,3,4,5-tetrahydrodipicolinate + NADH + H+ (R04198, EC 1.17.1.8). Catalysed by 4-hydroxy-tetrahydrodipicolinate reductase: dapB (ACF2G4_17520). Alternatively: 2,3,4,5-Tetrahydrodipicolinate + NADP+ + H2O <=> (2S,4S)-4-Hydroxy-2,3,4,5-tetrahydrodipicolinate + NADPH + H+ (R04199, EC 1.17.1.8). Catalysed by 4-hydroxy-tetrahydrodipicolinate reductase: dapB.
(5) 2,3,4,5-Tetrahydrodipicolinate => N-Succinyl-2-L-amino-6-oxoheptanedioate. Succinyl-CoA + 2,3,4,5-Tetrahydrodipicolinate + H2O <=> CoA + N-Succinyl-2-L-amino-6-oxoheptanedioate (R04365, EC 2.3.1.117). Catalysed by 2,3,4,5-tetrahydropyridine-2,6-dicarboxylate N-succinyltransferase: dapD (ACF2G4_18130).
(6) N-Succinyl-2-L-amino-6-oxoheptanedioate <=> N-Succinyl-LL-2,6-diaminoheptanedioate. Reaction R04475.
(7) N-Succinyl-LL-2,6-diaminoheptanedioate => LL-2,6-Diaminoheptanedioate. N-Succinyl-LL-2,6-diaminoheptanedioate + H2O <=> Succinate + LL-2,6-Diaminoheptanedioate (R02734, EC 3.5.1.18). Catalysed by succinyl-diaminopimelate desuccinylase: dapE (ACF2G4_09425).
(8) LL-2,6-Diaminoheptanedioate <=> meso-2,6-Diaminoheptanedioate (R02735, EC 5.1.1.7). Catalysed by diaminopimelate epimerase: dapF (ACF2G4_15315).
(9) meso-2,6-Diaminoheptanedioate => L-Lysine. meso-2,6-Diaminoheptanedioate <=> L-Lysine + CO2 (R00451, EC 4.1.1.20). Catalysed by diaminopimelate decarboxylase: lysA (ACF2G4_10670).

Further reactions:
- meso-2,6-Diaminoheptanedioate => UDP-N-acetylmuramoyl-L-alanyl-gamma-D-glutamyl-meso-2,6-diaminopimelate. ATP + UDP-N-acetylmuramoyl-L-alanyl-D-glutamate + meso-2,6-Diaminoheptanedioate <=> ADP + Orthophosphate + UDP-N-acetylmuramoyl-L-alanyl-gamma-D-glutamyl-meso-2,6-diaminopimelate (R02788, EC 6.3.2.13). Catalysed by UDP-N-acetylmuramoyl-L-alanyl-D-glutamate--2,6-diaminopimelate ligase: murE (ACF2G4_17690).
- UDP-N-acetylmuramoyl-L-alanyl-gamma-D-glutamyl-meso-2,6-diaminopimelate => UDP-N-acetylmuramoyl-L-alanyl-D-glutamyl-6-carboxy-L-lysyl-D-alanyl-D-alanine. ATP + UDP-N-acetylmuramoyl-L-alanyl-gamma-D-glutamyl-meso-2,6-diaminopimelate + D-Alanyl-D-alanine <=> ADP + Orthophosphate + UDP-N-acetylmuramoyl-L-alanyl-D-glutamyl-6-carboxy-L-lysyl-D-alanyl-D-alanine (R04617, EC 6.3.2.10). Catalysed by UDP-N-acetylmuramoyl-tripeptide--D-alanyl-D-alanine ligase: murF (ACF2G4_17695).
- L-Homoserine <=> L-Aspartate 4-semialdehyde. L-Homoserine + NAD+ <=> L-Aspartate 4-semialdehyde + NADH + H+ (R01773, EC 1.1.1.3). Catalysed by bifunctional aspartokinase / homoserine dehydrogenase 1: thrA.
- L-Homoserine <=> L-Aspartate 4-semialdehyde. L-Homoserine + NADP+ <=> L-Aspartate 4-semialdehyde + NADPH + H+ (R01775, EC 1.1.1.3). Catalysed by bifunctional aspartokinase / homoserine dehydrogenase 1: thrA.

Modules complete in this genome:
- Lysine biosynthesis, succinyl-DAP pathway, aspartate => lysine (M00016)
